Organism: Sorghum bicolor
Source: MapMan bin assignment (PLAZA 5.0)

M14-class (1):
- LOC8085221 (metallocarboxypeptidase A-like protein TRV_02598)

M14-class (1):
LOC8068763

M28-class (5):
LOC8057311, LOC8062167, LOC8069025, LOC8075557, LOC8084129

MapMan bin: Protein homeostasis > proteolysis > metallopeptidase activities > carboxypeptidase activities
Identifier: 19.4.5.7
Parent bin: Protein homeostasis > proteolysis > metallopeptidase activities
Child terms with annotated genes: Protein homeostasis > proteolysis > metallopeptidase activities > carboxypeptidase activities > M14-class carboxypeptidase (1); Protein homeostasis > proteolysis > metallopeptidase activities > carboxypeptidase activities > M14-class carboxypeptidase (SOL) (1); Protein homeostasis > proteolysis > metallopeptidase activities > carboxypeptidase activities > M28-class carboxypeptidase (5)
